GMP biosynthesis in Acidovorax temperans

Class: Purine metabolism. Proteins placed by automatic annotation (unreviewed entries).

Sub-pathway: GMP from XMP (L-Gln route)
Step 1 of 1: GMP synthase (glutamine-hydrolyzing) (EC 6.3.5.2). Genes: guaA (RP29_16265, A0A0D7K6C3)
  XMP + L-glutamine + ATP + H2O = GMP + L-glutamate + AMP + diphosphate + 2 H(+) [RHEA:11680]
